L-methionine biosynthesis via salvage pathway in Vibrio eleionomae

Class: Amino-acid biosynthesis. Proteins placed by automatic annotation (unreviewed entries).

Sub-pathway: S-methyl-5-thio-alpha-D-ribose 1-phosphate from S-methyl-5'-thioadenosine (hydrolase route)
Step 1 of 2: adenosylhomocysteine nucleosidase (EC 3.2.2.9); methylthioadenosine nucleosidase (EC 3.2.2.16). Genes: mtnN (F9817_00960, A0A7X4RT28)
  S-methyl-5'-thioadenosine + H2O = 5-(methylsulfanyl)-D-ribose + adenine [RHEA:13617]
  5'-deoxyadenosine + H2O = 5-deoxy-D-ribose + adenine [RHEA:29859]
  S-adenosyl-L-homocysteine + H2O = S-(5-deoxy-D-ribos-5-yl)-L-homocysteine + adenine [RHEA:17805]
